Carbohydrate metabolism > nucleotide sugar biosynthesis > UDP-L-arabinose biosynthesis > salvage biosynthesis
Setaria viridis, MapMan bin assignment (PLAZA 5.0)

Identifier: 3.13.7.2
Parent bin: Carbohydrate metabolism > nucleotide sugar biosynthesis > UDP-L-arabinose biosynthesis
Child terms with annotated genes: Carbohydrate metabolism > nucleotide sugar biosynthesis > UDP-L-arabinose biosynthesis > salvage biosynthesis > L-arabinose kinase (2)

Carbohydrate metabolism > nucleotide sugar biosynthesis > UDP-L-arabinose biosynthesis > salvage biosynthesis > L-arabinose kinase (2):
- LOC117853033 (L-arabinokinase)
- LOC117867061 (L-arabinokinase)
